UDP-N-acetyl-alpha-D-glucosamine biosynthesis in Thermosediminibacter oceani DSM 16646

Class: Nucleotide-sugar biosynthesis. Proteins placed by automatic annotation (unreviewed entries).

Sub-pathway: UDP-N-acetyl-alpha-D-glucosamine from N-acetyl-alpha-D-glucosamine 1-phosphate
Step 1 of 1: UDP-N-acetylglucosamine diphosphorylase (EC 2.7.7.23); glucosamine-1-phosphate N-acetyltransferase (EC 2.3.1.157). Genes: glmU (Toce_0048, D9RZE7)
  N-acetyl-alpha-D-glucosamine 1-phosphate + UTP + H(+) = UDP-N-acetyl-alpha-D-glucosamine + diphosphate [RHEA:13509]
  alpha-D-glucosamine 1-phosphate + acetyl-CoA = N-acetyl-alpha-D-glucosamine 1-phosphate + CoA + H(+) [RHEA:13725]
